A KEGG organism pathway
Organism: Desulfuromonas soudanensis (Prokaryotes > Bacteria > Thermodesulfobacteriota > Desulfuromonas)
Derived from the reference map by orthology, which does not show that the pathway is active here.

Reactions
  L-Tyrosine => L-Tyrosyl-tRNA(Tyr). ATP + L-Tyrosine + tRNA(Tyr) <=> AMP + Diphosphate + L-Tyrosyl-tRNA(Tyr) (R02918, EC 6.1.1.1). Catalysed by tyrosyl-tRNA synthetase: tyrS (DSOUD_2729).
  L-Alanine => L-Alanyl-tRNA. ATP + L-Alanine + tRNA(Ala) <=> AMP + Diphosphate + L-Alanyl-tRNA (R03038, EC 6.1.1.7). Catalysed by alanyl-tRNA synthetase: alaS (DSOUD_0929).
  L-Arginine => L-Arginyl-tRNA(Arg). ATP + L-Arginine + tRNA(Arg) <=> AMP + Diphosphate + L-Arginyl-tRNA(Arg) (R03646, EC 6.1.1.19). Catalysed by arginyl-tRNA synthetase: argS (DSOUD_2805).
  L-Asparagine => L-Asparaginyl-tRNA(Asn). ATP + L-Asparagine + tRNA(Asn) <=> AMP + Diphosphate + L-Asparaginyl-tRNA(Asn) (R03648, EC 6.1.1.22). Catalysed by asparaginyl-tRNA synthetase: asnS (DSOUD_3047).
  L-Asparaginyl-tRNA(Asn) => L-Aspartyl-tRNA(Asn). L-Asparaginyl-tRNA(Asn) + L-Glutamate + Orthophosphate + ADP <=> L-Aspartyl-tRNA(Asn) + L-Glutamine + ATP + H2O (R04212, EC 6.3.5.6). Catalysed by aspartyl-tRNA(Asn)/glutamyl-tRNA(Gln) amidotransferase subunit A: gatA (DSOUD_0589); aspartyl-tRNA(Asn)/glutamyl-tRNA(Gln) amidotransferase subunit B: gatB (DSOUD_0588); aspartyl-tRNA(Asn)/glutamyl-tRNA(Gln) amidotransferase subunit C: gatC (DSOUD_0590).
  L-Cysteine => L-Cysteinyl-tRNA(Cys). ATP + L-Cysteine + tRNA(Cys) <=> AMP + Diphosphate + L-Cysteinyl-tRNA(Cys) (R03650, EC 6.1.1.16). Catalysed by cysteinyl-tRNA synthetase: cysS (DSOUD_0192).
  L-Glutamine => Glutaminyl-tRNA. ATP + L-Glutamine + tRNA(Gln) <=> AMP + Diphosphate + Glutaminyl-tRNA (R03652, EC 6.1.1.18). Catalysed by glutaminyl-tRNA synthetase: glnS (DSOUD_0191).
  Glutaminyl-tRNA => L-Glutamyl-tRNA(Gln). Glutaminyl-tRNA + L-Glutamate + Orthophosphate + ADP <=> L-Glutamyl-tRNA(Gln) + L-Glutamine + ATP + H2O (R03905, EC 6.3.5.7). Catalysed by aspartyl-tRNA(Asn)/glutamyl-tRNA(Gln) amidotransferase subunit A: gatA; aspartyl-tRNA(Asn)/glutamyl-tRNA(Gln) amidotransferase subunit B: gatB; aspartyl-tRNA(Asn)/glutamyl-tRNA(Gln) amidotransferase subunit C: gatC.
  Glycine => Glycyl-tRNA(Gly). ATP + Glycine + tRNA(Gly) <=> AMP + Diphosphate + Glycyl-tRNA(Gly) (R03654, EC 6.1.1.14). Catalysed by glycyl-tRNA synthetase alpha chain: glyQ (DSOUD_3013); glycyl-tRNA synthetase beta chain: glyS (DSOUD_3012).
  L-Histidine => L-Histidyl-tRNA(His). ATP + L-Histidine + tRNA(His) <=> AMP + Diphosphate + L-Histidyl-tRNA(His) (R03655, EC 6.1.1.21). Catalysed by histidyl-tRNA synthetase: hisS (DSOUD_1476).
  L-Isoleucine => L-Isoleucyl-tRNA(Ile). ATP + L-Isoleucine + tRNA(Ile) <=> AMP + Diphosphate + L-Isoleucyl-tRNA(Ile) (R03656, EC 6.1.1.5). Catalysed by isoleucyl-tRNA synthetase: ileS (DSOUD_0484).
  L-Leucine => L-Leucyl-tRNA. ATP + L-Leucine + tRNA(Leu) <=> AMP + Diphosphate + L-Leucyl-tRNA (R03657, EC 6.1.1.4). Catalysed by leucyl-tRNA synthetase: leuS (DSOUD_1920).
  L-Lysine => L-Lysyl-tRNA. ATP + L-Lysine + tRNA(Lys) <=> AMP + Diphosphate + L-Lysyl-tRNA (R03658, EC 6.1.1.6). Catalysed by lysyl-tRNA synthetase, class II: lysS (DSOUD_1660).
  L-Methionine => L-Methionyl-tRNA. ATP + L-Methionine + tRNA(Met) <=> AMP + Diphosphate + L-Methionyl-tRNA (R03659, EC 6.1.1.10). Catalysed by methionyl-tRNA synthetase: metG (DSOUD_1942).
  L-Methionyl-tRNA + 10-Formyltetrahydrofolate <=> Tetrahydrofolate + N-Formylmethionyl-tRNA (R03940, EC 2.1.2.9). Catalysed by methionyl-tRNA formyltransferase: fmt (DSOUD_3438).
  L-Phenylalanine => L-Phenylalanyl-tRNA(Phe). ATP + L-Phenylalanine + tRNA(Phe) <=> AMP + Diphosphate + L-Phenylalanyl-tRNA(Phe) (R03660, EC 6.1.1.20). Catalysed by phenylalanyl-tRNA synthetase alpha chain: pheS (DSOUD_1960); phenylalanyl-tRNA synthetase beta chain: pheT (DSOUD_1959).
  L-Proline => L-Prolyl-tRNA(Pro). ATP + L-Proline + tRNA(Pro) <=> AMP + Diphosphate + L-Prolyl-tRNA(Pro) (R03661, EC 6.1.1.15). Catalysed by prolyl-tRNA synthetase: proS (DSOUD_2873).
  L-Serine => L-Seryl-tRNA(Ser). ATP + L-Serine + tRNA(Ser) <=> AMP + Diphosphate + L-Seryl-tRNA(Ser) (R03662, EC 6.1.1.11). Catalysed by seryl-tRNA synthetase: serS (DSOUD_0286).
  L-Threonine => L-Threonyl-tRNA(Thr). ATP + L-Threonine + tRNA(Thr) <=> AMP + Diphosphate + L-Threonyl-tRNA(Thr) (R03663, EC 6.1.1.3). Catalysed by threonyl-tRNA synthetase: thrS (DSOUD_1964).
  L-Tryptophan => L-Tryptophanyl-tRNA(Trp). ATP + L-Tryptophan + tRNA(Trp) <=> AMP + Diphosphate + L-Tryptophanyl-tRNA(Trp) (R03664, EC 6.1.1.2). Catalysed by tryptophanyl-tRNA synthetase: trpS (DSOUD_3039).
  L-Valine => L-Valyl-tRNA(Val). ATP + L-Valine + tRNA(Val) <=> AMP + Diphosphate + L-Valyl-tRNA(Val) (R03665, EC 6.1.1.9). Catalysed by valyl-tRNA synthetase: valS (DSOUD_1127).
  L-Aspartate => L-Aspartyl-tRNA(Asp). tRNA(Asp) + L-Aspartate + ATP <=> L-Aspartyl-tRNA(Asp) + Diphosphate + AMP (R05577, EC 6.1.1.12). Catalysed by aspartyl-tRNA synthetase: aspS (DSOUD_1475).
  L-Glutamate => L-Glutamyl-tRNA(Glu). tRNA(Glu) + L-Glutamate + ATP <=> L-Glutamyl-tRNA(Glu) + Diphosphate + AMP (R05578, EC 6.1.1.17). Catalysed by glutamyl-tRNA synthetase: gltX (DSOUD_1804).
  L-Serine => L-Seryl-tRNA(Sec). ATP + L-Serine + tRNA(Sec) <=> AMP + Diphosphate + L-Seryl-tRNA(Sec) (R08218, EC 6.1.1.11). Catalysed by seryl-tRNA synthetase: serS.
  L-Seryl-tRNA(Sec) => L-Selenocysteinyl-tRNA(Sec). L-Seryl-tRNA(Sec) + Selenophosphoric acid <=> L-Selenocysteinyl-tRNA(Sec) + Orthophosphate (R08219, EC 2.9.1.1). Catalysed by L-seryl-tRNA(Ser) seleniumtransferase: selA (DSOUD_2903).

Other genes on the map
  DSOUD_1098: tRNA-Ala [K14218]
  DSOUD_2720: tRNA-Ala [K14218]
  DSOUD_2726: tRNA-Ala [K14218]
  DSOUD_3345: tRNA-Ala [K14218]
  DSOUD_0124: tRNA-Arg [K14219]
  DSOUD_0290: tRNA-Arg [K14219]
  DSOUD_1949: tRNA-Arg [K14219]
  DSOUD_2428: tRNA-Arg [K14219]
  DSOUD_2432: tRNA-Arg [K14219]
  DSOUD_3464: tRNA-Asn [K14220]
  DSOUD_2418: tRNA-Asp [K14221]
  DSOUD_2420: tRNA-Asp [K14221]
  DSOUD_1801: tRNA-Cys [K14222]
  DSOUD_1823: tRNA-Gln [K14223]
  DSOUD_2679: tRNA-Gln [K14223]
  DSOUD_1824: tRNA-Glu [K14224]
  DSOUD_3402: tRNA-Glu [K14224]
  DSOUD_0759: tRNA-Gly [K14225]
  DSOUD_1789: tRNA-Gly [K14225]
  DSOUD_1837: tRNA-Gly [K14225]
  DSOUD_2866: tRNA-Gly [K14225]
  DSOUD_2427: tRNA-His [K14226]
  DSOUD_2617: tRNA-His [K14226]
  DSOUD_2721: tRNA-Ile [K14227]
  DSOUD_2727: tRNA-Ile [K14227]
  DSOUD_1050: tRNA-Leu [K14228]
  DSOUD_1773: tRNA-Leu [K14228]
  DSOUD_2011: tRNA-Leu [K14228]
  DSOUD_2133: tRNA-Leu [K14228]
  DSOUD_2426: tRNA-Leu [K14228]
  DSOUD_3401: tRNA-Lys [K14229]
  DSOUD_2802: tRNA-Met [K14230]
  DSOUD_2803: tRNA-Met [K14230]
  DSOUD_3184: tRNA-Met [K14230]
  DSOUD_3225: tRNA-Met [K14230]
  DSOUD_0012: tRNA-Phe [K14231]
  DSOUD_0473: tRNA-Pro [K14232]
  DSOUD_1891: tRNA-Pro [K14232]
  DSOUD_2429: tRNA-Pro [K14232]
  DSOUD_0287: tRNA-Ser [K14233]
  DSOUD_0288: tRNA-Ser [K14233]
  DSOUD_0292: tRNA-Ser [K14233]
  DSOUD_2651: tRNA-Thr [K14234]
  DSOUD_2865: tRNA-Thr [K14234]
  DSOUD_2868: tRNA-Thr [K14234]
  DSOUD_2862: tRNA-Trp [K14235]
  DSOUD_2867: tRNA-Tyr [K14236]
  DSOUD_1965: tRNA-Val [K14237]
  DSOUD_1983: tRNA-Val [K14237]
  DSOUD_2419: tRNA-Val [K14237]
  DSOUD_3472: tRNA-Val [K14237]
  DSOUD_2877: tRNA-Sec [K14238]

Name of this pathway: Aminoacyl-tRNA biosynthesis - Desulfuromonas soudanensis
KEGG pathway des00970
Class: Genetic Information Processing > Translation
